A KEGG organism pathway
Organism: Thioalkalivibrio sulfidiphilus (Prokaryotes > Bacteria > other Gammaproteobacteria > Thioalkalivibrio)
Projected from a reference pathway through KEGG orthologs, so not all of it need apply to this organism.

Reaction sequence 1
(1) Malonyl-[acyl-carrier protein] => Malonyl-[acp] methyl ester. S-Adenosyl-L-methionine + Malonyl-[acyl-carrier protein] <=> S-Adenosyl-L-homocysteine + Malonyl-[acp] methyl ester (R09543, EC 2.1.1.197). Catalysed by malonyl-CoA O-methyltransferase: Tgr7_3013.
(2) Malonyl-[acp] methyl ester => 3-Ketoglutaryl-[acp] methyl ester. Malonyl-[acp] methyl ester + Malonyl-[acyl-carrier protein] <=> 3-Ketoglutaryl-[acp] methyl ester + CO2 + Acyl-carrier protein (R10115, EC 2.3.1.179). Catalysed by 3-oxoacyl-[acyl-carrier-protein] synthase II: Tgr7_1833.
(3) 3-Ketoglutaryl-[acp] methyl ester => 3-Hydroxyglutaryl-[acp] methyl ester. 3-Ketoglutaryl-[acp] methyl ester + NADPH + H+ <=> 3-Hydroxyglutaryl-[acp] methyl ester + NADP+ (R10116, EC 1.1.1.100). Catalysed by 3-oxoacyl-[acyl-carrier protein] reductase: Tgr7_0904, Tgr7_1835.
(4) 3-Hydroxyglutaryl-[acp] methyl ester => Enoylglutaryl-[acp] methyl ester. 3-Hydroxyglutaryl-[acp] methyl ester <=> Enoylglutaryl-[acp] methyl ester + H2O (R10117, EC 4.2.1.59). Catalysed by 3-hydroxyacyl-[acyl-carrier-protein] dehydratase: Tgr7_1170.
(5) Enoylglutaryl-[acp] methyl ester => Glutaryl-[acp] methyl ester. Enoylglutaryl-[acp] methyl ester + NADPH + H+ <=> Glutaryl-[acp] methyl ester + NADP+ (R10118, EC 1.3.1.10). Catalysed by enoyl-[acyl-carrier protein] reductase I: Tgr7_0946.
(6) Glutaryl-[acp] methyl ester => 3-Ketopimeloyl-[acp] methyl ester. Glutaryl-[acp] methyl ester + Malonyl-[acyl-carrier protein] <=> 3-Ketopimeloyl-[acp] methyl ester + CO2 + Acyl-carrier protein (R10119, EC 2.3.1.179). Catalysed by 3-oxoacyl-[acyl-carrier-protein] synthase II: Tgr7_1833.
(7) 3-Ketopimeloyl-[acp] methyl ester => 3-Hydroxypimeloyl-[acp] methyl ester. 3-Ketopimeloyl-[acp] methyl ester + NADPH + H+ <=> 3-Hydroxypimeloyl-[acp] methyl ester + NADP+ (R10120, EC 1.1.1.100). Catalysed by 3-oxoacyl-[acyl-carrier protein] reductase: Tgr7_0904, Tgr7_1835.
(8) 3-Hydroxypimeloyl-[acp] methyl ester => Enoylpimeloyl-[acp] methyl ester. 3-Hydroxypimeloyl-[acp] methyl ester <=> Enoylpimeloyl-[acp] methyl ester + H2O (R10121, EC 4.2.1.59). Catalysed by 3-hydroxyacyl-[acyl-carrier-protein] dehydratase: Tgr7_1170.
(9) Enoylpimeloyl-[acp] methyl ester => Pimeloyl-[acyl-carrier protein] methyl ester. Enoylpimeloyl-[acp] methyl ester + NADPH + H+ <=> Pimeloyl-[acyl-carrier protein] methyl ester + NADP+ (R10122, EC 1.3.1.10). Catalysed by enoyl-[acyl-carrier protein] reductase I: Tgr7_0946.
(10) Pimeloyl-[acyl-carrier protein] methyl ester => Pimeloyl-[acyl-carrier protein]. Pimeloyl-[acyl-carrier protein] methyl ester + H2O <=> Pimeloyl-[acyl-carrier protein] + Methanol (R09725, EC 3.1.1.85). Catalysed by pimeloyl-[acyl-carrier protein] methyl ester esterase: Tgr7_3014.

Reaction sequence 2
(1) Pimeloyl-[acyl-carrier protein] => 8-Amino-7-oxononanoate. Pimeloyl-[acyl-carrier protein] + L-Alanine <=> 8-Amino-7-oxononanoate + Acyl-carrier protein + CO2 (R10124, EC 2.3.1.47). Catalysed by 8-amino-7-oxononanoate synthase: Tgr7_0133.
(2) New starting compound: Pimeloyl-CoA => 8-Amino-7-oxononanoate. Pimeloyl-CoA + L-Alanine <=> 8-Amino-7-oxononanoate + CoA + CO2 (R03210, EC 2.3.1.47). Catalysed by 8-amino-7-oxononanoate synthase: Tgr7_0133.
(3) 8-Amino-7-oxononanoate => 7,8-Diaminononanoate. S-Adenosyl-L-methionine + 8-Amino-7-oxononanoate <=> S-Adenosyl-4-methylthio-2-oxobutanoate + 7,8-Diaminononanoate (R03231, EC 2.6.1.62). Catalysed by adenosylmethionine---8-amino-7-oxononanoate aminotransferase: Tgr7_1722.
(4) 7,8-Diaminononanoate => Dethiobiotin. ATP + 7,8-Diaminononanoate + CO2 <=> ADP + Orthophosphate + Dethiobiotin (R03182, EC 6.3.3.3). Catalysed by dethiobiotin synthetase: Tgr7_2887.
(5) Dethiobiotin => Biotin. Dethiobiotin + Sulfur donor + 2 S-Adenosyl-L-methionine + 2 e- + 2 H+ <=> Biotin + 2 L-Methionine + 2 5'-Deoxyadenosine (R01078, EC 2.8.1.6). Catalysed by biotin synthase: Tgr7_0131.

Further reactions
- 8-Amino-7-(carboxyamino)nonanoate => Dethiobiotin. 8-Amino-7-(carboxyamino)nonanoate + ATP <=> Dethiobiotin + ADP + Orthophosphate (R12934, EC 6.3.3.3). Catalysed by dethiobiotin synthetase: Tgr7_2887.
- Biotin => Biotinyl-5'-AMP. ATP + Biotin <=> Diphosphate + Biotinyl-5'-AMP (R01074, EC 6.3.4.15). Catalysed by BirA family transcriptional regulator, biotin operon repressor / biotin---[acetyl-CoA-carboxylase] ligase: Tgr7_2403.
- Biotinyl-5'-AMP => Holo-[carboxylase]. Biotinyl-5'-AMP + Apo-[carboxylase] <=> AMP + Holo-[carboxylase] (R05145, EC 6.3.4.15). Catalysed by BirA family transcriptional regulator, biotin operon repressor / biotin---[acetyl-CoA-carboxylase] ligase: Tgr7_2403.

Name of this pathway: Biotin metabolism - Thioalkalivibrio sulfidiphilus
KEGG pathway tgr00780
Class: Metabolism > Metabolism of cofactors and vitamins

Modules complete in this genome
- Biotin biosynthesis, pimeloyl-ACP/CoA => biotin (M00123)
- Pimeloyl-ACP biosynthesis, BioC-BioH pathway, malonyl-ACP => pimeloyl-ACP (M00572)
